UDP-D-xylose biosynthesis

Organism: Arabidopsis thaliana
Source: Plant Reactome R-ATH-1119563

Inferred computationally, by protein orthology, from the curated rice pathway; names of forms and residue numbers follow that pathway's proteins.

Parent pathway: Carbohydrate metabolism

Steps:

1. UDP-glucuronate decarboxylase
Reaction: UDP-GlcA -> UDP-Xyl + CO2
Compartment: cytosol
Catalyst: UDP-glucuronate decarboxylase., UDP-glucuronate decarboxylase activity (EC 4.1.1.35)
Where:
  UDP-GlcA = UDP-alpha-D-glucuronate(3-)
  UDP-Xyl = UDP-alpha-D-xylose(2-)
  UDP-glucuronate decarboxylase. = any of Homologues of NAD dependent epimerase/dehydratase family domain containing protein (LOC_OS03G16980.1), Homologues of UDP-D-apiose/UDP-D-xylose synthase (LOC_Os01g73790)
  Homologues of NAD dependent epimerase/dehydratase family domain containing protein (LOC_OS03G16980.1) = any of UXS5, UXS3, UXS6
  Homologues of UDP-D-apiose/UDP-D-xylose synthase (LOC_Os01g73790) = any of AXS2, AXS1

Members (5): AXS1, AXS2, UXS3, UXS5, UXS6